Organism: Aquilegia oxysepala
Source: MapMan bin assignment (PLAZA 5.0)

Genes assigned to this bin (3):
- Aqoxy2G01194
- Aqoxy3G04207
- Aqoxy2G01723

MapMan bin: Protein homeostasis > protein quality control > ribosome-associated chaperone activities > NAC chaperone heterodimer > subunit beta
Identifier: 19.1.2.1.2
Parent bin: Protein homeostasis > protein quality control > ribosome-associated chaperone activities > NAC chaperone heterodimer
